Organism: Paraburkholderia xenovorans LB400. Proteins placed by automatic annotation (unreviewed entries).

Sub-pathway: 2-oxobutanoate from L-threonine
Step 1 of 1: threonine ammonia-lyase (EC 4.3.1.19). Genes: ilvA (Bxe_A2039, Q13YB2), ilvA (Bxe_A4054, Q145P4)
  L-threonine = 2-oxobutanoate + NH4(+) [RHEA:22108]

Sub-pathway: L-isoleucine from 2-oxobutanoate
Step 1 of 4: acetolactate synthase (EC 2.2.1.6). Genes: Bxe_A3230 (Q142I7), Bxe_A3231 (Q142I8)
  2 pyruvate + H(+) = (2S)-2-acetolactate + CO2 [RHEA:25249]
Step 3 of 4: dihydroxy-acid dehydratase (EC 4.2.1.9). Genes: ilvD (Bxe_B1524, Q13N99), ilvD (Bxe_B2661, Q13RF7), ilvD (Bxe_A3634, Q143Y5)
  (2R)-2,3-dihydroxy-3-methylbutanoate = 3-methyl-2-oxobutanoate + H2O [RHEA:24809]
  (2R,3R)-2,3-dihydroxy-3-methylpentanoate = (S)-3-methyl-2-oxopentanoate + H2O [RHEA:27694]
Step 3 of 4: dihydroxy-acid dehydratase (EC 4.2.1.9). Genes: ilvD (Bxe_C0901, Q13GL3)
  (2R,3R)-2,3-dihydroxy-3-methylpentanoate = (S)-3-methyl-2-oxopentanoate + H2O [RHEA:27694]
  (2R)-2,3-dihydroxy-3-methylbutanoate = 3-methyl-2-oxobutanoate + H2O [RHEA:24809]
Step 4 of 4: branched-chain-amino-acid transaminase (EC 2.6.1.42). Genes: ilvE (Bxe_B0360, Q13K03), ilvE (Bxe_A0686, Q13UJ1)
  L-isoleucine + 2-oxoglutarate = (S)-3-methyl-2-oxopentanoate + L-glutamate [RHEA:24801]
  L-valine + 2-oxoglutarate = 3-methyl-2-oxobutanoate + L-glutamate [RHEA:24813]
  L-leucine + 2-oxoglutarate = 4-methyl-2-oxopentanoate + L-glutamate [RHEA:18321]

Pathway: L-isoleucine biosynthesis (amino-acid biosynthesis) in Paraburkholderia xenovorans LB400.
